A KEGG organism pathway
Organism: Francisella tularensis subsp. novicida U112 (Prokaryotes > Bacteria > other Gammaproteobacteria > Francisella)
Derived from the reference map by orthology, which does not show that the pathway is active here.

## Reactions
  D-Glucose 1-phosphate => UDP-glucose. UTP + D-Glucose 1-phosphate <=> Diphosphate + UDP-glucose (R00289, EC 2.7.7.9). Catalysed by UTP--glucose-1-phosphate uridylyltransferase: galU (AW25_1292).
  D-Ribulose 5-phosphate <=> D-Xylulose 5-phosphate (R01529, EC 5.1.3.1). Catalysed by ribulose-phosphate 3-epimerase: rpe (AW25_786).

The pathway described above: Pentose and glucuronate interconversions - Francisella tularensis subsp. novicida U112
KEGG pathway ftx00040
Class: Metabolism > Carbohydrate metabolism
